Organism: Wylensekiella montiformis. Proteins placed by automatic annotation (unreviewed entries).

Member: N-acetylglucosaminyldiphosphoundecaprenol N-acetyl-beta-D-mannosaminyltransferase (EC 2.4.1.187). Genes: FYJ78_09580 (A0A6I2UT71)
  UDP-N-acetyl-alpha-D-mannosamine + N-acetyl-alpha-D-glucosaminyl-di-trans,octa-cis-undecaprenyl diphosphate = N-acetyl-beta-D-mannosaminyl-(1->4)-N-acetyl-alpha-D-glucosaminyl di-trans,octa-cis-undecaprenyl diphosphate + UDP + H(+) [RHEA:16053]

Pathway: teichoic acid biosynthesis (cell wall biogenesis) in Wylensekiella montiformis.
